Vitamin B12 metabolism in Megasphaera elsdenii DSM 20460
Subsystem of AGORA2 Megasphaera elsdenii DSM 20460, a genome-scale metabolic model of Megasphaera elsdenii DSM 20460, version 2.01. It holds 35 reactions and 24 genes.
Reactions are grouped by the subsystem they have in other AGORA2 strains.

reaction | equation | compartment | EC | gene rule | PMID
CBIAT: Cobinamide adenyltransferase | ATP + Cobinamide + proton ⇌ Adenosyl cobinamide + triphosphate(5-) | cytoplasm | 2.5.1.17 | g.28311.CDS.1869 | -
ADOCBIK: Adenosyl cobinamide kinase | Adenosyl cobinamide + ATP → Adenosyl cobinamide phosphate + ADP + proton | cytoplasm | 2.7.1.156 | g.28311.CDS.1660 | -
ACBIPGT: Adenosyl cobinamide phosphate guanyltransferase | Adenosyl cobinamide phosphate + GTP + proton → Adenosine-GDP-cobinamide + Diphosphate | cytoplasm | 2.7.1.156 | 907.4.1355_35.peg | -
ADOCBLS: Adenosylcobalamin 5-phosphate synthase | Adenosine-GDP-cobinamide + N1-(alpha-D-ribosyl)-5,6-dimethylbenzimidazole → Adenosylcobalamin + GMP + proton | cytoplasm | 3.1.3.73 | 907.4.1356_37.peg | -
CBLAT: cob(I)alamin adenosyltransferase | ATP + Cob(I)alamin + proton ⇌ Adenosylcobalamin + triphosphate(5-) | cytoplasm | 2.5.1.17 | g.28311.CDS.1869 | -
ADOCBIK2: Adenosyl cobinamide kinase (GTP) | Adenosyl cobinamide + GTP → Adenosyl cobinamide phosphate + GDP + proton | cytoplasm | 2.7.1.156 | g.28311.CDS.1660 | -
CPPPGO2: Oxygen Independent coproporphyrinogen-III oxidase | 2 S-Adenosyl-L-methionine + Coproporphyrinogen III → 2 Carbon dioxide + 2 5-Deoxyadenosine + 2 L-methionine + Protoporphyrinogen IX | cytoplasm | 1.3.99.22 | - | -
PPPGO3: protoporphyrinogen oxidase (anaerobic) | 3 Fumarate + Protoporphyrinogen IX → Protoporphyrin + 3 Succinate | cytoplasm | 1.3.3.4 | - | -
CYRDAAT: cob(I)yrinic acid a,c-diamide adenosyltransferase | ATP + Cob(I)yrinate a,c diamide + proton → Adenosyl cobyrinate diamide + triphosphate(5-) | cytoplasm | 2.5.1.17 | 907.4.1339_31.peg | -
ADCYRS: adenosylcobyric acid synthase (glutamine-hydrolysing) | Adenosyl cobyrinate diamide + 4 ATP + 4 L-glutamine + 4 Water → adenosyl-cobyric acid + 4 ADP + 4 L-glutamate + 4 proton + 4 hydrogenphosphate | cytoplasm | 6.3.5.10 | 907.4.2172.peg | -
ADCPS1: adenosylcobinamide-phosphate synthase | adenosyl-cobyric acid + 1-Aminopropan-2-ol + ATP → Adenosyl cobinamide + ADP + proton + hydrogenphosphate | cytoplasm | 6.3.1.10 | 907.4.1355_35.peg | -
ADCPS2: adenosylcobinamide-phosphate synthase | adenosyl-cobyric acid + D-1-Aminopropan-2-ol O-phosphate + ATP → Adenosyl cobinamide phosphate + ADP + proton + hydrogenphosphate | cytoplasm | 6.3.1.10 | 907.4.2171.peg | -
LTHRK: L threonine kinase | ATP + L-threonine → ADP + proton + L-Threonine O-3-phosphate | cytoplasm | 2.7.1.177 | g.28311.CDS.2144 | -
THRPD: threonine-phosphate decarboxylase | proton + L-Threonine O-3-phosphate → D-1-Aminopropan-2-ol O-phosphate + Carbon dioxide | cytoplasm | 4.1.1.81 | 907.4.2169.peg | -
PC17M: precorrin-3B C17-methyltransferase | S-Adenosyl-L-methionine + Precorrin 3B → S-Adenosyl-L-homocysteine + 3 proton + Precorrin 4 | cytoplasm | 2.1.1.131 | g.28311.CDS.933 | -
PC11M: precorrin-4 C11-methyltransferase | S-Adenosyl-L-methionine + Precorrin 4 → S-Adenosyl-L-homocysteine + proton + Precorrin 5 | cytoplasm | 2.1.1.133 | g.28311.CDS.1900 | -
PC6AR: precorrin-6A reductase | proton + Nicotinamide adenine dinucleotide phosphate - reduced + Precorrin 6A → Nicotinamide adenine dinucleotide phosphate + Precorrin 6B | cytoplasm | 1.3.1.54 | g.28311.CDS.973 | -
PC6YM: precorrin-6Y C5,15-methyltransferase (decarboxylating) | 2 S-Adenosyl-L-methionine + Precorrin 6B → 2 S-Adenosyl-L-homocysteine + Carbon dioxide + 2 proton + Precorrin 8 | cytoplasm | 2.1.1.132 | 907.4.1913_21_17.peg | -
PC8XM: precorrin-8X methylmutase | proton + Precorrin 8 → Hydrogenobyrinate | cytoplasm | 5.4.1.2 | 907.4.1915.peg | -
R05224: Hydrogenobyrinate  <=> Hydrogenobyrinate a,c diamide | 2 ATP + 2 L-glutamine + Water + Hydrogenobyrinate → 2 ADP + 2 L-glutamate + proton + Hydrogenobyrinate a,c diamide + Diphosphate | cytoplasm | 6.3.5.9, 6.3.5.11 | 907.4.1914.peg | -
RZ5PP: alpha-ribazole 5-phosphate phosphatase | N1-(5-Phospho-alpha-D-ribosyl)-5,6-dimethylbenzimidazole + Water → hydrogenphosphate + N1-(alpha-D-ribosyl)-5,6-dimethylbenzimidazole | cytoplasm | 3.1.3.- | - | -
UPP3MT: uroporphyrinogen methyltransferase | 2 S-Adenosyl-L-methionine + Uroporphyrinogen III → 2 S-Adenosyl-L-homocysteine + dihydrosirohydrochlorin + proton | cytoplasm | 2.1.1.107 | g.28311.CDS.647 | -
SHCHD2: sirohydrochlorin dehydrogenase (NAD) | dihydrosirohydrochlorin + Nicotinamide adenine dinucleotide → proton + Nicotinamide adenine dinucleotide - reduced + sirohydrochlorin | cytoplasm | 1.3.1.76, 2.1.1.107 | 907.4.138_1.peg or 907.4.140_2.peg | -
SHCHCC2: sirohydrochlorin cobaltochelatase, irreversible | Co2+ + sirohydrochlorin → cobalt-precorrin 2 + proton | cytoplasm | 4.99.1.3 | 907.4.827_3.peg | -
CPC2MT: precorrin-2 C20-methyltransferase | S-Adenosyl-L-methionine + cobalt-precorrin 2 → S-Adenosyl-L-homocysteine + cobalt-precorrin 3 + proton | cytoplasm | 2.1.1.130 | 907.4.1883.peg | -
CPC3MT: precorrin-3B C17-methyltransferase | S-Adenosyl-L-methionine + cobalt-precorrin 3 → S-Adenosyl-L-homocysteine + cobalt-precorrin 4 | cytoplasm | 2.1.1.131 | g.28311.CDS.933 | -
CPC4MT: precorrin-4 C11-methyltransferase | S-Adenosyl-L-methionine + cobalt-precorrin 4 → S-Adenosyl-L-homocysteine + cobalt-precorrin 5 + proton | cytoplasm | 2.1.1.133 | 907.4.1909.peg | -
CPC5MT: precorrin-5 C1-methyltransferase | S-Adenosyl-L-methionine + cobalt-precorrin 5 + Water → Acetaldehyde + S-Adenosyl-L-homocysteine + cobalt-precorrin 6 + proton | cytoplasm | 2.1.1.- | g.28311.CDS.1824 | -
CPC6R: precorrin-6A reductase | cobalt-precorrin 6 + proton + Nicotinamide adenine dinucleotide phosphate - reduced → cobalt-dihydro-precorrin 6 + Nicotinamide adenine dinucleotide phosphate | cytoplasm | 1.3.1.54 | g.28311.CDS.973 | -
CPC6MT: precorrin-6Y C5,15-methyltransferase (decarboxylating) | 2 S-Adenosyl-L-methionine + cobalt-dihydro-precorrin 6 → 2 S-Adenosyl-L-homocysteine + Carbon dioxide + cobalt-precorrin 8 + proton | cytoplasm | 2.1.1.132 | 907.4.1913_21_17.peg | -
CPC8MM: precorrin-8X methylmutase | cobalt-precorrin 8 ⇌ Cobyrinate | cytoplasm | 5.4.1.2 | 907.4.1915.peg | -
CYRDAS: Cob(II)yrinate a,c-diamide synthase (glutamine-hydrolysing) | 2 ATP + Cobyrinate + 2 L-glutamine + Water → 2 ADP + Cob(II)yrinate a,c diamide + 2 L-glutamate + proton + Diphosphate | cytoplasm | 6.3.1.- | 907.4.1914.peg | -
CPC5MT1: Precorrin-5 C1-methyltransferase, step 1 | cobalt-precorrin 5 + Water → Acetaldehyde + Cobalt-precorrin-5b + proton | cytoplasm | - | 907.4.1910.peg | -
CPC5MT2: Precorrin-5 C1-methyltransferase, step 2 | S-Adenosyl-L-methionine + Cobalt-precorrin-5b → S-Adenosyl-L-homocysteine + cobalt-precorrin 6 | cytoplasm | - | 907.4.1908.peg | -
SHCHF: sirohydrochlorin ferrochelatase | Fe2+ + sirohydrochlorin → 3 proton + Siroheme | cytoplasm | 2.1.1.107, 1.3.1.76, 4.99.1.4 | - | -

Genes: 907.4.1355_35.peg, 907.4.2171.peg, 907.4.2172.peg, g.28311.CDS.1660, 907.4.1356_37.peg, g.28311.CDS.1869, 907.4.1883.peg, g.28311.CDS.933, 907.4.1909.peg, g.28311.CDS.1824, 907.4.1910.peg, 907.4.1908.peg, 907.4.1913_21_17.peg, g.28311.CDS.973, 907.4.1915.peg, 907.4.1339_31.peg, 907.4.1914.peg, g.28311.CDS.2144, g.28311.CDS.1900, 907.4.827_3.peg, 907.4.138_1.peg, 907.4.140_2.peg, 907.4.2169.peg, g.28311.CDS.647